Purine metabolism - Methyloceanibacter caenitepidi
KEGG pathway mcg00230
Organism: Methyloceanibacter caenitepidi (Prokaryotes > Bacteria > Alphaproteobacteria > Methyloceanibacter)
The steps and any description are KEGG's general ones. This genome's genes are matched to them by orthology.
Only part of this genome's gene assignments is listed here.
Class: Metabolism > Nucleotide metabolism

De novo purine biosynthesis, PRPP + glutamine => IMP (module M00048, complete in this genome):
Step 1: 5-Phospho-alpha-D-ribose 1-diphosphate + L-Glutamine => 5-Phosphoribosylamine. 5-Phosphoribosylamine + Diphosphate + L-Glutamate <=> L-Glutamine + 5-Phospho-alpha-D-ribose 1-diphosphate + H2O (R01072, EC 2.4.2.14). Catalysed by amidophosphoribosyltransferase: GL4_2176.
Step 2: 5-Phosphoribosylamine => 5'-Phosphoribosylglycinamide. ATP + 5-Phosphoribosylamine + Glycine <=> ADP + Orthophosphate + 5'-Phosphoribosylglycinamide (R04144, EC 6.3.4.13). Catalysed by phosphoribosylamine---glycine ligase: GL4_0967.
Step 3: 5'-Phosphoribosylglycinamide => 5'-Phosphoribosyl-N-formylglycinamide. 10-Formyltetrahydrofolate + 5'-Phosphoribosylglycinamide <=> Tetrahydrofolate + 5'-Phosphoribosyl-N-formylglycinamide (R04325, EC 2.1.2.2). Catalysed by phosphoribosylglycinamide formyltransferase 1: GL4_2415.
Step 4: 5'-Phosphoribosyl-N-formylglycinamide => 2-(Formamido)-N1-(5'-phosphoribosyl)acetamidine. ATP + 5'-Phosphoribosyl-N-formylglycinamide + L-Glutamine + H2O <=> ADP + Orthophosphate + 2-(Formamido)-N1-(5'-phosphoribosyl)acetamidine + L-Glutamate (R04463, EC 6.3.5.3). Catalysed by phosphoribosylformylglycinamidine synthase subunit PurS: GL4_1702; phosphoribosylformylglycinamidine synthase subunit PurQ / glutaminase: GL4_1701; phosphoribosylformylglycinamidine synthase subunit PurL: GL4_1700.
Step 5: 2-(Formamido)-N1-(5'-phosphoribosyl)acetamidine => Aminoimidazole ribotide. ATP + 2-(Formamido)-N1-(5'-phosphoribosyl)acetamidine <=> ADP + Orthophosphate + Aminoimidazole ribotide (R04208, EC 6.3.3.1). Catalysed by phosphoribosylformylglycinamidine cyclo-ligase: GL4_2414.
Step 6: Aminoimidazole ribotide => 5-Carboxyamino-1-(5-phospho-D-ribosyl)imidazole. ATP + Aminoimidazole ribotide + HCO3- <=> ADP + Orthophosphate + 5-Carboxyamino-1-(5-phospho-D-ribosyl)imidazole (R07404, EC 6.3.4.18). Catalysed by 5-(carboxyamino)imidazole ribonucleotide synthase: GL4_3069.
Step 7: 5-Carboxyamino-1-(5-phospho-D-ribosyl)imidazole <=> 1-(5-Phospho-D-ribosyl)-5-amino-4-imidazolecarboxylate (R07405, EC 5.4.99.18). Catalysed by 5-(carboxyamino)imidazole ribonucleotide mutase: GL4_3068.
Step 8: 1-(5-Phospho-D-ribosyl)-5-amino-4-imidazolecarboxylate <=> 1-(5'-Phosphoribosyl)-5-amino-4-(N-succinocarboxamide)-imidazole. ATP + 1-(5-Phospho-D-ribosyl)-5-amino-4-imidazolecarboxylate + L-Aspartate <=> ADP + Orthophosphate + 1-(5'-Phosphoribosyl)-5-amino-4-(N-succinocarboxamide)-imidazole (R04591, EC 6.3.2.6). Catalysed by phosphoribosylaminoimidazole-succinocarboxamide synthase: GL4_1703.
Step 9: 1-(5'-Phosphoribosyl)-5-amino-4-(N-succinocarboxamide)-imidazole <=> 1-(5'-Phosphoribosyl)-5-amino-4-imidazolecarboxamide. 1-(5'-Phosphoribosyl)-5-amino-4-(N-succinocarboxamide)-imidazole <=> Fumarate + 1-(5'-Phosphoribosyl)-5-amino-4-imidazolecarboxamide (R04559, EC 4.3.2.2). Catalysed by adenylosuccinate lyase: GL4_1707.
Step 10: 1-(5'-Phosphoribosyl)-5-amino-4-imidazolecarboxamide => 1-(5'-Phosphoribosyl)-5-formamido-4-imidazolecarboxamide. 10-Formyltetrahydrofolate + 1-(5'-Phosphoribosyl)-5-amino-4-imidazolecarboxamide <=> Tetrahydrofolate + 1-(5'-Phosphoribosyl)-5-formamido-4-imidazolecarboxamide (R04560, EC 2.1.2.3). Catalysed by phosphoribosylaminoimidazolecarboxamide formyltransferase / IMP cyclohydrolase: GL4_0361.
Step 11: 1-(5'-Phosphoribosyl)-5-formamido-4-imidazolecarboxamide <=> IMP. IMP + H2O <=> 1-(5'-Phosphoribosyl)-5-formamido-4-imidazolecarboxamide (R01127, EC 3.5.4.10). Catalysed by phosphoribosylaminoimidazolecarboxamide formyltransferase / IMP cyclohydrolase: GL4_0361.

Adenine ribonucleotide biosynthesis, IMP => ADP,ATP (module M00049, complete in this genome):
Step 1: IMP => N6-(1,2-Dicarboxyethyl)-AMP. GTP + IMP + L-Aspartate <=> GDP + Orthophosphate + N6-(1,2-Dicarboxyethyl)-AMP (R01135, EC 6.3.4.4). Catalysed by adenylosuccinate synthase: GL4_2992.
Step 2: N6-(1,2-Dicarboxyethyl)-AMP => AMP. N6-(1,2-Dicarboxyethyl)-AMP <=> Fumarate + AMP (R01083, EC 4.3.2.2). Catalysed by adenylosuccinate lyase: GL4_1707.
Step 3: AMP <=> ADP. ATP + AMP <=> 2 ADP (R00127, EC 2.7.4.3). Catalysed by adenylate kinase: GL4_2287.
Step 4: ADP <=> ATP. ATP + NDP <=> ADP + Nucleoside triphosphate (R00331, EC 2.7.4.6). Catalysed by nucleoside-diphosphate kinase: GL4_2419.

Deoxyribonucleotide biosynthesis, ADP/GDP/CDP/UDP => dATP/dGTP/dCTP/dUTP (module M00053, partly present):
Step 1: ADP => dADP. dADP + Thioredoxin disulfide + H2O <=> Thioredoxin + ADP (R02017, EC 1.17.4.1). Catalysed by ribonucleoside-diphosphate reductase alpha chain: GL4_1730.
Step 2: dADP <=> dATP. ATP + dADP <=> ADP + dATP (R01137, EC 2.7.4.6). Catalysed by nucleoside-diphosphate kinase: GL4_2419.
Step 3: New starting compound: GDP => dGDP. dGDP + Thioredoxin disulfide + H2O <=> GDP + Thioredoxin (R02019, EC 1.17.4.1). Catalysed by ribonucleoside-diphosphate reductase alpha chain: GL4_1730.
Step 4: dGDP <=> dGTP. ATP + dGDP <=> ADP + dGTP (R01857, EC 2.7.4.6). Catalysed by nucleoside-diphosphate kinase: GL4_2419.
Step 5: New starting compound: CDP => dCDP. dCDP + Thioredoxin disulfide + H2O <=> Thioredoxin + CDP (R02024, EC 1.17.4.1). Catalysed by ribonucleoside-diphosphate reductase alpha chain: GL4_1730.
Step 6: dCDP => dCTP. ATP + dCDP <=> ADP + dCTP (R02326, EC 2.7.4.6). Catalysed by nucleoside-diphosphate kinase: GL4_2419.
Step 7: New starting compound: UDP => dUDP. dUDP + Thioredoxin disulfide + H2O <=> Thioredoxin + UDP (R02018, EC 1.17.4.1). Catalysed by ribonucleoside-diphosphate reductase alpha chain: GL4_1730.
Step 8: dUDP => dUTP. ATP + dUDP <=> ADP + dUTP (R02331, EC 2.7.4.6). Catalysed by nucleoside-diphosphate kinase: GL4_2419.

Adenine ribonucleotide degradation, AMP => Urate (module M00958, partly present):
Step 1: AMP => IMP. Reaction R00181.
Step 2: IMP => Inosine. IMP + H2O <=> Inosine + Orthophosphate (R01126, EC 3.1.3.5). Catalysed by 5'/3'-nucleotidase: GL4_1830.
Step 3: From the substrate of step 1: AMP => Adenosine. AMP + H2O <=> Adenosine + Orthophosphate (R00183, EC 3.1.3.5). Catalysed by 5'/3'-nucleotidase: GL4_1830.
Step 4: Adenosine => Inosine. Adenosine + H2O <=> Inosine + Ammonia (R01560, EC 3.5.4.4). Catalysed by purine-nucleoside/S-methyl-5'-thioadenosine phosphorylase / adenosine deaminase: GL4_2698.
Step 5: Inosine <=> Hypoxanthine. Inosine + Orthophosphate <=> Hypoxanthine + alpha-D-Ribose 1-phosphate (R01863, EC 2.4.2.1). Catalysed by purine-nucleoside/S-methyl-5'-thioadenosine phosphorylase / adenosine deaminase: GL4_2698.
Step 6: Hypoxanthine => Xanthine. Reaction R01768 or R01769.
Step 7: Xanthine => Urate. Reaction R02103 or R02107.

Guanine ribonucleotide biosynthesis, IMP => GDP,GTP (module M00050, partly present):
Step 1: IMP => Xanthosine 5'-phosphate. IMP + NAD+ + H2O <=> Xanthosine 5'-phosphate + NADH + H+ (R01130, EC 1.1.1.205). Catalysed by IMP dehydrogenase: GL4_2440.
Step 2: Xanthosine 5'-phosphate => GMP. Reaction R01230 or R01231.
Step 3: GMP <=> GDP. ATP + GMP <=> ADP + GDP (R00332, EC 2.7.4.8). Catalysed by guanylate kinase: GL4_2160.
Step 4: GDP <=> GTP. ATP + GDP <=> ADP + GTP (R00330, EC 2.7.4.6). Catalysed by nucleoside-diphosphate kinase: GL4_2419.

Guanine ribonucleotide degradation, GMP => Urate (module M00959, partly present):
Step 1: GMP => Guanosine. GMP + H2O <=> Guanosine + Orthophosphate (R01227, EC 3.1.3.5). Catalysed by 5'/3'-nucleotidase: GL4_1830.
Step 2: Guanosine <=> Guanine. Guanosine + Orthophosphate <=> Guanine + alpha-D-Ribose 1-phosphate (R02147, EC 2.4.2.1). Catalysed by purine-nucleoside/S-methyl-5'-thioadenosine phosphorylase / adenosine deaminase: GL4_2698.
Step 3: Guanine => Xanthine. Reaction R01676.
Step 4: Xanthine => Urate. Reaction R02103 or R02107.

Further reactions:
- D-Ribose 5-phosphate => 5-Phospho-alpha-D-ribose 1-diphosphate. ATP + D-Ribose 5-phosphate <=> AMP + 5-Phospho-alpha-D-ribose 1-diphosphate (R01049, EC 2.7.6.1). Catalysed by ribose-phosphate pyrophosphokinase: GL4_2700.
- 1-(5'-Phosphoribosyl)-5-amino-4-imidazolecarboxamide <=> 5-Amino-4-imidazolecarboxyamide. 1-(5'-Phosphoribosyl)-5-amino-4-imidazolecarboxamide + Diphosphate <=> 5-Amino-4-imidazolecarboxyamide + 5-Phospho-alpha-D-ribose 1-diphosphate (R04378, EC 2.4.2.7). Catalysed by adenine phosphoribosyltransferase: GL4_2715.
- Hypoxanthine => IMP. IMP + Diphosphate <=> Hypoxanthine + 5-Phospho-alpha-D-ribose 1-diphosphate (R01132, EC 2.4.2.8). Catalysed by hypoxanthine phosphoribosyltransferase: GL4_0006.
- dAMP <=> dADP. ATP + dAMP <=> ADP + dADP (R01547, EC 2.7.4.3). Catalysed by adenylate kinase: GL4_2287.
- dAMP <=> Deoxyadenosine. dAMP + H2O <=> Deoxyadenosine + Orthophosphate (R02088, EC 3.1.3.5, 3.1.3.89). Catalysed by 5'/3'-nucleotidase: GL4_1830; 5'-nucleotidase: GL4_0602, GL4_1060.
- AMP <=> Adenine. AMP + Diphosphate <=> Adenine + 5-Phospho-alpha-D-ribose 1-diphosphate (R00190, EC 2.4.2.7). Catalysed by adenine phosphoribosyltransferase: GL4_2715.
- Adenosine <=> Adenine. Adenosine + Orthophosphate <=> Adenine + alpha-D-Ribose 1-phosphate (R01561, EC 2.4.2.1). Catalysed by purine-nucleoside/S-methyl-5'-thioadenosine phosphorylase / adenosine deaminase: GL4_2698.
- Xanthine => Xanthosine 5'-phosphate. Xanthosine 5'-phosphate + Diphosphate <=> Xanthine + 5-Phospho-alpha-D-ribose 1-diphosphate (R02142, EC 2.4.2.8). Catalysed by hypoxanthine phosphoribosyltransferase: GL4_0006.
- Xanthosine 5'-phosphate => Xanthosine. Xanthosine 5'-phosphate + H2O <=> Xanthosine + Orthophosphate (R02719, EC 3.1.3.5). Catalysed by 5'/3'-nucleotidase: GL4_1830.
- ATP => AMP. ATP + H2O <=> AMP + Diphosphate (R00087, EC 3.6.1.9). Catalysed by nucleoside triphosphate diphosphatase: GL4_2151.
- ATP => 3',5'-Cyclic AMP. ATP <=> 3',5'-Cyclic AMP + Diphosphate (R00089, EC 4.6.1.1). Catalysed by adenylate cyclase: GL4_1280.
- Guanine => GMP. GMP + Diphosphate <=> Guanine + 5-Phospho-alpha-D-ribose 1-diphosphate (R01229, EC 2.4.2.8). Catalysed by hypoxanthine phosphoribosyltransferase: GL4_0006.
- dGTP => dGMP. dGTP + H2O <=> dGMP + Diphosphate (R01855, EC 3.6.1.-). Catalysed by XTP/dITP diphosphohydrolase: GL4_0462.
- dGMP <=> Deoxyguanosine. dGMP + H2O <=> Deoxyguanosine + Orthophosphate (R01968, EC 3.1.3.5, 3.1.3.89). Catalysed by 5'/3'-nucleotidase: GL4_1830; 5'-nucleotidase: GL4_0602, GL4_1060.
- dGMP <=> dGDP. ATP + dGMP <=> ADP + dGDP (R02090, EC 2.7.4.8). Catalysed by guanylate kinase: GL4_2160.
- N6-Succino-2-amino-2'-deoxyadenylate => dZMP. N6-Succino-2-amino-2'-deoxyadenylate <=> dZMP + Fumarate (R12851, EC 4.3.2.2). Catalysed by adenylosuccinate lyase: GL4_1707.
- dZMP => dZDP. dZMP + ATP <=> dZDP + ADP (R12852, EC 2.7.4.8). Catalysed by guanylate kinase: GL4_2160.
- dZDP => dZTP. dZDP + ATP <=> dZTP + ADP (R12853, EC 2.7.4.6). Catalysed by nucleoside-diphosphate kinase: GL4_2419.
- dGTP => Deoxyguanosine. dGTP + H2O <=> Deoxyguanosine + Triphosphate (R01856, EC 3.1.5.1). Catalysed by dGTPase: GL4_1819.
- GTP => GMP. GTP + H2O <=> GMP + Diphosphate (R00426, EC 3.6.1.9). Catalysed by nucleoside triphosphate diphosphatase: GL4_2151.
- GTP => Guanosine 3'-diphosphate 5'-triphosphate. ATP + GTP <=> AMP + Guanosine 3'-diphosphate 5'-triphosphate (R00429, EC 2.7.6.5). Catalysed by GTP diphosphokinase / guanosine-3',5'-bis(diphosphate) 3'-diphosphatase: GL4_1948.
- Guanosine 3',5'-bis(diphosphate) <=> GDP. Guanosine 3',5'-bis(diphosphate) + H2O <=> GDP + Diphosphate (R00336, EC 3.1.7.2). Catalysed by GTP diphosphokinase / guanosine-3',5'-bis(diphosphate) 3'-diphosphatase: GL4_1948.
- GTP => 3',5'-Cyclic GMP. GTP <=> 3',5'-Cyclic GMP + Diphosphate (R00434, EC 4.6.1.1). Catalysed by adenylate cyclase: GL4_1280.
- IDP <=> ITP. ATP + IDP <=> ADP + ITP (R00722, EC 2.7.4.6). Catalysed by nucleoside-diphosphate kinase: GL4_2419.
- ITP => IMP. ITP + H2O <=> IMP + Diphosphate (R00720, EC 3.6.1.66). Catalysed by XTP/dITP diphosphohydrolase: GL4_0462; nucleoside triphosphate diphosphatase: GL4_2151.
- alpha-D-Ribose 1-phosphate <=> D-Ribose 5-phosphate (R01057, EC 5.4.2.2). Catalysed by phosphomannomutase / phosphoglucomutase: GL4_2526.
- XTP => Xanthosine 5'-phosphate. XTP + H2O <=> Xanthosine 5'-phosphate + Diphosphate (R02720, EC 3.6.1.66). Catalysed by XTP/dITP diphosphohydrolase: GL4_0462.
- dIDP <=> dITP. ATP + dIDP <=> ADP + dITP (R03530, EC 2.7.4.6). Catalysed by nucleoside-diphosphate kinase: GL4_2419.
- dITP => 2'-Deoxyinosine 5'-phosphate. dITP + H2O <=> 2'-Deoxyinosine 5'-phosphate + Diphosphate (R03531, EC 3.6.1.66). Catalysed by XTP/dITP diphosphohydrolase: GL4_0462.
- 2',3'-Cyclic AMP => 3'-AMP. 2',3'-Cyclic AMP + H2O <=> 3'-AMP (R03537, EC 3.1.4.16). Catalysed by 2',3'-cyclic-nucleotide 2'-phosphodiesterase: GL4_3016.
- 3'-AMP => Adenosine. 3'-AMP + H2O <=> Adenosine + Orthophosphate (R01562, EC 3.1.3.6). Catalysed by 5'/3'-nucleotidase: GL4_1830.
- 2',3'-Cyclic GMP => Guanosine 3'-phosphate. 2',3'-Cyclic GMP + H2O <=> Guanosine 3'-phosphate (R05135, EC 3.1.4.16). Catalysed by 2',3'-cyclic-nucleotide 2'-phosphodiesterase: GL4_3016.
- Guanosine 3'-phosphate => Guanosine. Guanosine 3'-phosphate + H2O <=> Guanosine + Orthophosphate (R02148, EC 3.1.3.6). Catalysed by 5'/3'-nucleotidase: GL4_1830.
- Sulfate => Adenylyl sulfate. ATP + Sulfate <=> Diphosphate + Adenylyl sulfate (R00529, EC 2.7.7.4). Catalysed by bifunctional enzyme CysN/CysC: GL4_2459; sulfate adenylyltransferase subunit 1: GL4_0888; sulfate adenylyltransferase subunit 2: GL4_2037, GL4_2460.
- Adenylyl sulfate => 3'-Phosphoadenylyl sulfate. ATP + Adenylyl sulfate <=> ADP + 3'-Phosphoadenylyl sulfate (R00509, EC 2.7.1.25). Catalysed by bifunctional enzyme CysN/CysC: GL4_2459.

Modules complete in this genome:
- De novo purine biosynthesis, PRPP + glutamine => IMP (M00048)
- Adenine ribonucleotide biosynthesis, IMP => ADP,ATP (M00049)
- PRPP biosynthesis, ribose-5P => PRPP (M00005)
